MapMan bin: RNA biosynthesis > RNA polymerase II-dependent transcription > transcription initiation > SNAP snRNA transcription factor complex
Species: Solanum tuberosum
Database: MapMan bin assignment (PLAZA 5.0)
Identifier: 15.3.3.7
Parent bin: RNA biosynthesis > RNA polymerase II-dependent transcription > transcription initiation
Child terms with annotated genes: RNA biosynthesis > RNA polymerase II-dependent transcription > transcription initiation > SNAP snRNA transcription factor complex > component SNAPC1 (2); RNA biosynthesis > RNA polymerase II-dependent transcription > transcription initiation > SNAP snRNA transcription factor complex > component SNAPC3/SRD2 (1); RNA biosynthesis > RNA polymerase II-dependent transcription > transcription initiation > SNAP snRNA transcription factor complex > component SNAPC4 (1)

RNA biosynthesis > RNA polymerase II-dependent transcription > transcription initiation > SNAP snRNA transcription factor complex > component SNAPC1 (2):
- PGSC0003DMG400030909
- PGSC0003DMG400020805

RNA biosynthesis > RNA polymerase II-dependent transcription > transcription initiation > SNAP snRNA transcription factor complex > component SNAPC3/SRD2 (1):
LOC102584468

RNA biosynthesis > RNA polymerase II-dependent transcription > transcription initiation > SNAP snRNA transcription factor complex > component SNAPC4 (1):
PGSC0003DMG400005657
